Cofactor biosyntheses

Organism: Citrus sinensis
Source: Plant Reactome R-CSI-2867929

Inferred computationally, by protein orthology, from the curated rice pathway; names of forms and residue numbers follow that pathway's proteins.

Parent pathway: Metabolism and regulation
Child pathways:
- Ascorbate biosynthesis
- Biotin biosynthesis II
- Chlorophyll a biosynthesis I
- Chlorophyll a biosynthesis II
- Chlorophyll cycle
- Flavin biosynthesis
- Folate polyglutamylation I
- Folate polyglutamylation II
- Gamma-glutamyl cycle
- Glutathione biosynthesis
- Glutathione redox reactions I
- Glutathione redox reactions II
- Methylerythritol phosphate pathway
- NAD biosynthesis I (from aspartate)
- Pantothenate and coenzyme A biosynthesis III
- Pantothenate biosynthesis I
- Pantothenate biosynthesis II
- Phylloquinone biosynthesis
- Pyridoxal 5'-phosphate biosynthesis
- Pyridoxal 5'-phosphate salvage pathway
- Pyridoxamine anabolism
- Tetrahydrofolate biosynthesis I
- Tetrahydrofolate biosynthesis II
- Tetrapyrrole biosynthesis I
- Thiamine biosynthesis
- Vitamin E biosynthesis

Participating genes (sub-pathways included) (392): orange1.1g000831m, orange1.1g001049m, orange1.1g002807m, orange1.1g002941m, orange1.1g003299m, orange1.1g003312m, orange1.1g003466m, orange1.1g003472m, orange1.1g003948m, orange1.1g004227m, orange1.1g004620m, orange1.1g004621m, orange1.1g004623m, orange1.1g004626m, orange1.1g004629m, orange1.1g004634m, orange1.1g004719m, orange1.1g004727m, orange1.1g004907m, orange1.1g004923m, orange1.1g004946m, orange1.1g004968m, orange1.1g005009m, orange1.1g005248m, orange1.1g005820m, orange1.1g006251m, orange1.1g006385m, orange1.1g006387m, orange1.1g006397m, orange1.1g006532m, orange1.1g006566m, orange1.1g006673m, orange1.1g007374m, orange1.1g007443m, orange1.1g007749m, orange1.1g007963m, orange1.1g008131m, orange1.1g008309m, orange1.1g008446m, orange1.1g008480m, orange1.1g008481m, orange1.1g008493m, orange1.1g008839m, orange1.1g008841m, orange1.1g008860m, orange1.1g009537m, orange1.1g009550m, orange1.1g009737m, orange1.1g009746m, orange1.1g009747m, orange1.1g009809m, orange1.1g010240m, orange1.1g010244m, orange1.1g010250m, orange1.1g010260m, orange1.1g010303m, orange1.1g010555m, orange1.1g010562m, orange1.1g010569m, orange1.1g010633m, orange1.1g010734m, orange1.1g010811m, orange1.1g010958m, orange1.1g011258m, orange1.1g011533m, orange1.1g011543m, orange1.1g011544m, orange1.1g011557m, orange1.1g011567m, orange1.1g011602m, orange1.1g011669m, orange1.1g011777m, orange1.1g011826m, orange1.1g011852m, orange1.1g011856m, orange1.1g011869m, orange1.1g011959m, orange1.1g012004m, orange1.1g012138m, orange1.1g012487m, orange1.1g012488m, orange1.1g012562m, orange1.1g012596m, orange1.1g012720m, orange1.1g013131m, orange1.1g013204m, orange1.1g013235m, orange1.1g013243m, orange1.1g013278m, orange1.1g013286m, orange1.1g013461m, orange1.1g013464m, orange1.1g013562m, orange1.1g013592m, orange1.1g013845m, orange1.1g013846m, orange1.1g013861m, orange1.1g013898m, orange1.1g014017m, orange1.1g014147m, orange1.1g014234m, orange1.1g014237m, orange1.1g014287m, orange1.1g014295m, orange1.1g014311m, orange1.1g014523m, orange1.1g014700m, orange1.1g015230m, orange1.1g015340m, orange1.1g015392m, orange1.1g015535m, orange1.1g015678m, orange1.1g015718m, orange1.1g015791m, orange1.1g015997m, orange1.1g016018m, orange1.1g016056m, orange1.1g016057m, orange1.1g016072m, orange1.1g016127m, orange1.1g016272m, orange1.1g016291m, orange1.1g016343m, orange1.1g016365m, orange1.1g016367m, orange1.1g016419m, orange1.1g016432m, orange1.1g016560m, orange1.1g016572m, orange1.1g016598m, orange1.1g016599m, orange1.1g016605m, orange1.1g016682m, orange1.1g016716m, orange1.1g016751m, orange1.1g016755m, orange1.1g016921m, orange1.1g016934m, orange1.1g016939m, orange1.1g016942m, orange1.1g016960m, orange1.1g016981m, orange1.1g017061m, orange1.1g017140m, orange1.1g017186m, orange1.1g017216m, orange1.1g017259m, orange1.1g017282m, orange1.1g017290m, orange1.1g017428m, orange1.1g017549m, orange1.1g017567m, orange1.1g017589m, orange1.1g017597m, orange1.1g017603m, orange1.1g017615m, orange1.1g017633m, orange1.1g017689m, orange1.1g017748m, orange1.1g017750m, orange1.1g017755m, orange1.1g017772m, orange1.1g017886m, orange1.1g017995m, orange1.1g018060m, orange1.1g018062m, orange1.1g018240m, orange1.1g018243m, orange1.1g018327m, orange1.1g018497m, orange1.1g018577m, orange1.1g018592m, orange1.1g018600m, orange1.1g019185m, orange1.1g019479m, orange1.1g019527m, orange1.1g019544m, orange1.1g019556m, orange1.1g019592m, orange1.1g019684m, orange1.1g019986m, orange1.1g020003m, orange1.1g020028m, orange1.1g020036m, orange1.1g020113m, orange1.1g020258m, orange1.1g020264m, orange1.1g020319m, orange1.1g020324m, orange1.1g020367m, orange1.1g020472m, orange1.1g020551m, orange1.1g020838m, orange1.1g020848m, orange1.1g020940m, orange1.1g020971m, orange1.1g021170m, orange1.1g021301m, orange1.1g021360m, orange1.1g021518m, orange1.1g021543m, orange1.1g021564m, orange1.1g021582m, orange1.1g021714m, orange1.1g021743m, orange1.1g021893m, orange1.1g021904m, orange1.1g021929m, orange1.1g022073m, orange1.1g022113m, orange1.1g022128m, orange1.1g022162m, orange1.1g022176m, orange1.1g022183m, orange1.1g022234m, orange1.1g022252m, orange1.1g022297m, orange1.1g022342m, orange1.1g022400m, orange1.1g022402m, orange1.1g022622m, orange1.1g022631m, orange1.1g022634m, orange1.1g022643m, orange1.1g022657m, orange1.1g022677m, orange1.1g022848m, orange1.1g022854m, orange1.1g022929m, orange1.1g022946m, orange1.1g022970m, orange1.1g022988m, orange1.1g023109m, orange1.1g023179m, orange1.1g023212m, orange1.1g023267m, orange1.1g023344m, orange1.1g023367m, orange1.1g023484m, orange1.1g023499m, orange1.1g023509m, orange1.1g023701m, orange1.1g023716m, orange1.1g023731m, orange1.1g023788m, orange1.1g023815m, orange1.1g023972m, orange1.1g024053m, orange1.1g024055m, orange1.1g024257m, orange1.1g024300m, orange1.1g024674m, orange1.1g024713m, orange1.1g024727m, orange1.1g024773m, orange1.1g024813m, orange1.1g024837m, orange1.1g024956m, orange1.1g025084m, orange1.1g025348m, orange1.1g025396m, orange1.1g025487m, orange1.1g025535m, orange1.1g025574m, orange1.1g025718m, orange1.1g025826m, orange1.1g026011m, orange1.1g026028m, orange1.1g026066m, orange1.1g026125m, orange1.1g026235m, orange1.1g026301m, orange1.1g026392m, orange1.1g026500m, orange1.1g026508m, orange1.1g026546m, orange1.1g026853m, orange1.1g027043m, orange1.1g027082m, orange1.1g027134m, orange1.1g027144m, orange1.1g027311m, orange1.1g027416m, orange1.1g027528m, orange1.1g027620m, orange1.1g027646m, orange1.1g027801m, orange1.1g027948m, orange1.1g028081m, orange1.1g028100m, orange1.1g028320m, orange1.1g028343m, orange1.1g028415m, orange1.1g028736m, orange1.1g028817m, orange1.1g028944m, orange1.1g028990m, orange1.1g029204m, orange1.1g029267m, orange1.1g029418m, orange1.1g029690m, orange1.1g029754m, orange1.1g029760m, orange1.1g029775m, orange1.1g030315m, orange1.1g030845m, orange1.1g031175m, orange1.1g031215m, orange1.1g031333m, orange1.1g031956m, orange1.1g032216m, orange1.1g032753m, orange1.1g032783m, orange1.1g033021m, orange1.1g033026m, orange1.1g033147m, orange1.1g035482m, orange1.1g035513m, orange1.1g035860m, orange1.1g036241m, orange1.1g036380m, orange1.1g036467m, orange1.1g036952m, orange1.1g036973m, orange1.1g037091m, orange1.1g037123m, orange1.1g037503m, orange1.1g037644m, orange1.1g037871m, orange1.1g037926m, orange1.1g037927m, orange1.1g038230m, orange1.1g038350m, orange1.1g038498m, orange1.1g038759m, orange1.1g038884m, orange1.1g038993m, orange1.1g039121m, orange1.1g039755m, orange1.1g039816m, orange1.1g040165m, orange1.1g040324m, orange1.1g040690m, orange1.1g041070m, orange1.1g041306m, orange1.1g041385m, orange1.1g041678m, orange1.1g042133m, orange1.1g042334m, orange1.1g042399m, orange1.1g042431m, orange1.1g042520m, orange1.1g042564m, orange1.1g042585m, orange1.1g042684m, orange1.1g042742m, orange1.1g042864m, orange1.1g043216m, orange1.1g043223m, orange1.1g043376m, orange1.1g044035m, orange1.1g044054m, orange1.1g044086m, orange1.1g044153m, orange1.1g044435m, orange1.1g044498m, orange1.1g044524m, orange1.1g045124m, orange1.1g045572m, orange1.1g045675m, orange1.1g046204m, orange1.1g046230m, orange1.1g046250m, orange1.1g046380m, orange1.1g046476m, orange1.1g046608m, orange1.1g046787m, orange1.1g046797m, orange1.1g046855m, orange1.1g047045m, orange1.1g047073m, orange1.1g047278m, orange1.1g047431m, orange1.1g047554m, orange1.1g047617m, orange1.1g047644m, orange1.1g047809m, orange1.1g047816m, orange1.1g047931m, orange1.1g048444m, orange1.1g048458m, orange1.1g048728m